Nitrate reduction (assimilation) in Shigella sonnei Ss046

Class: Nitrogen metabolism. Proteins placed by automatic annotation (unreviewed entries).

Other members. Genes: nirB (SSON_3496, Q3YWQ6)
